LPS lipid A biosynthesis in Halobacteriovorax marinus SJ

Class: Bacterial outer membrane biogenesis. Proteins placed by automatic annotation (unreviewed entries).

Member: UDP-N-acetylglucosamine diphosphorylase (EC 2.7.7.23); glucosamine-1-phosphate N-acetyltransferase (EC 2.3.1.157). Genes: gcaD (BMS_0193, E1X2T0)
  N-acetyl-alpha-D-glucosamine 1-phosphate + UTP + H(+) = UDP-N-acetyl-alpha-D-glucosamine + diphosphate [RHEA:13509]
  alpha-D-glucosamine 1-phosphate + acetyl-CoA = N-acetyl-alpha-D-glucosamine 1-phosphate + CoA + H(+) [RHEA:13725]
